Organism: Ectothiorhodosinus mongolicus. Proteins placed by automatic annotation (unreviewed entries).

Sub-pathway: isopentenyl diphosphate from 1-deoxy-D-xylulose 5-phosphate
Step 1 of 6: 1-deoxy-D-xylulose-5-phosphate reductoisomerase (EC 1.1.1.267). Genes: dxr (SAMN05216526_0332, A0A1R3VMW5)
  2-C-methyl-D-erythritol 4-phosphate + NADP(+) = 1-deoxy-D-xylulose 5-phosphate + NADPH + H(+) [RHEA:13717]
Step 2 of 6: 2-C-methyl-D-erythritol 4-phosphate cytidylyltransferase (EC 2.7.7.60). Genes: ispD (SAMN05216526_0300, A0A1R3VPI4)
  2-C-methyl-D-erythritol 4-phosphate + CTP + H(+) = 4-CDP-2-C-methyl-D-erythritol + diphosphate [RHEA:13429]
Step 3 of 6: 4-(cytidine 5'-diphospho)-2-C-methyl-D-erythritol kinase (EC 2.7.1.148). Genes: ispE (SAMN05216526_1486, A0A1R3W557)
  4-CDP-2-C-methyl-D-erythritol + ATP = 4-CDP-2-C-methyl-D-erythritol 2-phosphate + ADP + H(+) [RHEA:18437]
Step 4 of 6: 2-C-methyl-D-erythritol 2,4-cyclodiphosphate synthase (EC 4.6.1.12). Genes: ispF (SAMN05216526_0299, A0A1R3VMY8)
  4-CDP-2-C-methyl-D-erythritol 2-phosphate = 2-C-methyl-D-erythritol 2,4-cyclic diphosphate + CMP [RHEA:23864]
Step 5 of 6: (E)-4-hydroxy-3-methylbut-2-enyl-diphosphate synthase (flavodoxin) (EC 1.17.7.3). Genes: ispG (SAMN05216526_0370, A0A1R3VQT1)
  (2E)-4-hydroxy-3-methylbut-2-enyl diphosphate + oxidized [flavodoxin] + H2O + 2 H(+) = 2-C-methyl-D-erythritol 2,4-cyclic diphosphate + reduced [flavodoxin] [RHEA:43604]
Step 6 of 6: 4-hydroxy-3-methylbut-2-enyl diphosphate reductase (EC 1.17.7.4). Genes: ispH (SAMN05216526_1255, A0A1R3VYN8)
  isopentenyl diphosphate + 2 oxidized [2Fe-2S]-[ferredoxin] + H2O = (2E)-4-hydroxy-3-methylbut-2-enyl diphosphate + 2 reduced [2Fe-2S]-[ferredoxin] + 2 H(+) [RHEA:24488]
  dimethylallyl diphosphate + 2 oxidized [2Fe-2S]-[ferredoxin] + H2O = (2E)-4-hydroxy-3-methylbut-2-enyl diphosphate + 2 reduced [2Fe-2S]-[ferredoxin] + 2 H(+) [RHEA:24825]

Pathway: isopentenyl diphosphate biosynthesis via DXP pathway (isoprenoid biosynthesis) in Ectothiorhodosinus mongolicus.
